Proline degradation in Spiroplasma chrysopicola DF-1

Genome GCF_000400935.1 (Mycoplasmota); 1 of 2 orthologous groups present.

- AdhE, Succinate-semialdehyde dehydrogenase (COG1012; EC 1.2.1.16): SCHRY_RS01805 (WP_016338767.1, 472 aa), SCHRY_RS03395 (WP_016339071.1, 878 aa)
  (1) succinate semialdehyde + NADP(+) + H2O = succinate + NADPH + 2 H(+). (2) succinate semialdehyde + NAD(+) + H2O = succinate + NADH + 2 H(+)
Not found in this genome: PutA (COG0506)
